Organism: Lolium perenne
Source: MapMan bin assignment (PLAZA 5.0)

Genes assigned to this bin (54):
V3.Lp_chr2_0G14942 V3.Lp_chr1_0G14942 V3.Lp_chr5_0G18900 V3.Lp_chr2_0G19276 V3.Lp_chr1_0G16772 V3.Lp_chr7_0.1G12484 V3.Lp_chr3_0G23434 V3.Lp_chr3_0G25884 V3.Lp_chr2_0G15586 V3.Lp_chr5_0G13666 V3.Lp_chr7_0.1G1796 V3.Lp_chr6_0G19380 V3.Lp_chr2_0G18626 V3.Lp_chr5_0G17356 V3.Lp_chr5_0G13642 V3.Lp_chr4_0G13200 V3.Lp_chr3_0G16054 V3.Lp_chr6_0G12654 V3.Lp_chr1_0G8104 V3.Lp_chr4_0G12756 V3.Lp_chr3_0G19034 V3.Lp_chr7_0.1G5234 V3.Lp_chr4_0G19010 V3.Lp_chr6_0G4114 V3.Lp_chr6_0G17546
V3.Lp_chr1_0G892 V3.Lp_chr2_0G5126 V3.Lp_chr5_0G8606 V3.Lp_chr4_0G25262 V3.Lp_chr2_0G14738 V3.Lp_chr7_0.1G11544 V3.Lp_chr3_0G26238 V3.Lp_chr4_0G19502 V3.Lp_chr6_0G17536 V3.Lp_chr4_0G18576 V3.Lp_chr4_0G26010 V3.Lp_chr4_0G17736 V3.Lp_chr1_0G1994 V3.Lp_chr7_0.1G1358 V3.Lp_chr6_0G13276 V3.Lp_chr5_0G9174 V3.Lp_chr6_0G2164 V3.Lp_chr3_0G21738 V3.Lp_chr7_0.1G10358 V3.Lp_chr4_0G27184 V3.Lp_chr2_0G712 V3.Lp_chr5_0G13648 V3.Lp_chr4_0G25534 V3.Lp_chr4_0G24738 V3.Lp_chr3_0G9992
V3.Lp_chr5_0G11648 V3.Lp_chr1_0G7456 V3.Lp_chr4_0G2450 V3.Lp_chr2_0G2646

MapMan bin: Protein modification > phosphorylation > TKL protein kinase superfamily > RLCK-VII receptor-like protein kinase families > receptor-like protein kinase (RLCK-VIIa)
Identifier: 18.4.1.37.1
Parent bin: Protein modification > phosphorylation > TKL protein kinase superfamily > RLCK-VII receptor-like protein kinase families
